Organism: Palleronia abyssalis. Proteins placed by automatic annotation (unreviewed entries).

Sub-pathway: malonyl-CoA from acetyl-CoA
Step 1 of 1: biotin carboxylase (EC 6.3.4.14). Genes: accC (PAA8504_01885, A0A2R8BVB0)
  N(6)-biotinyl-L-lysyl-[protein] + hydrogencarbonate + ATP = N(6)-carboxybiotinyl-L-lysyl-[protein] + ADP + phosphate + H(+) [RHEA:13501]
Step 1 of 1: acetyl-CoA carboxytransferase (EC 2.1.3.15). Genes: accD (PAA8504_00861, A0A2R8BSJ1), accA (PAA8504_01317, A0A2R8BTP4)
  N(6)-carboxybiotinyl-L-lysyl-[protein] + acetyl-CoA = N(6)-biotinyl-L-lysyl-[protein] + malonyl-CoA [RHEA:54728]

Pathway: malonyl-CoA biosynthesis (lipid metabolism) in Palleronia abyssalis.
